Pyrimidine metabolism - Pseudomonas abietaniphila
KEGG pathway pabn00240
Organism: Pseudomonas abietaniphila (Prokaryotes > Bacteria > other Gammaproteobacteria > Pseudomonas)
Derived from the reference map by orthology, which does not show that the pathway is active here.
Only part of this genome's gene assignments is listed here.
Class: Metabolism > Nucleotide metabolism

[Pyrimidine deoxyribonucleotide biosynthesis, UDP => dTTP (module M00938, partly present)]
1) UDP => dUDP. Reaction R02018.
2) dUDP <=> dUTP. ATP + dUDP <=> ADP + dUTP (R02331, EC 2.7.4.6). Catalysed by nucleoside-diphosphate kinase: ndk (ABDX87_19115).
3) dUTP => dUMP. dUTP + H2O <=> dUMP + Diphosphate (R02100, EC 3.6.1.23). Catalysed by dUTP diphosphatase: dut (ABDX87_14450).
4) dUMP => dTMP. Reaction R02101 or R06613.
5) dTMP => dTDP. ATP + dTMP <=> ADP + dTDP (R02094, EC 2.7.4.9). Catalysed by dTMP kinase: tmk (ABDX87_05685).
6) dTDP <=> dTTP. ATP + dTDP <=> ADP + dTTP (R02093, EC 2.7.4.6). Catalysed by nucleoside-diphosphate kinase: ndk.

[Pyrimidine ribonucleotide biosynthesis, UMP => UDP/UTP,CDP/CTP (module M00052, partly present)]
1) UMP <=> UDP. ATP + UMP <=> ADP + UDP (R00158, EC 2.7.4.22). Catalysed by uridylate kinase: pyrH (ABDX87_19670).
2) UDP <=> UTP. ATP + UDP <=> ADP + UTP (R00156, EC 2.7.4.6). Catalysed by nucleoside-diphosphate kinase: ndk.
3) UTP => CTP. Reaction R00571 or R00573.
4) CTP <=> CDP. ATP + CDP <=> ADP + CTP (R00570, EC 2.7.4.6). Catalysed by nucleoside-diphosphate kinase: ndk.

[Further reactions]
* L-Glutamine => Carbamoyl phosphate. 2 ATP + L-Glutamine + HCO3- + H2O <=> 2 ADP + Orthophosphate + L-Glutamate + Carbamoyl phosphate (R00575, EC 6.3.5.5). Catalysed by carbamoyl-phosphate synthase large subunit: carB (ABDX87_17740); carbamoyl-phosphate synthase small subunit: carA (ABDX87_17735).
* Orotate + 5-Phospho-alpha-D-ribose 1-diphosphate <=> Orotidine 5'-phosphate. Orotidine 5'-phosphate + Diphosphate <=> Orotate + 5-Phospho-alpha-D-ribose 1-diphosphate (R01870, EC 2.4.2.10). Catalysed by orotate phosphoribosyltransferase: pyrE (ABDX87_14430).
* Orotidine 5'-phosphate => UMP. Orotidine 5'-phosphate <=> UMP + CO2 (R00965, EC 4.1.1.23). Catalysed by orotidine-5'-phosphate decarboxylase: pyrF (ABDX87_22075).
* Uracil => UMP. UMP + Diphosphate <=> Uracil + 5-Phospho-alpha-D-ribose 1-diphosphate (R00966, EC 2.4.2.9). Catalysed by uracil phosphoribosyltransferase: upp (ABDX87_09825); pyrimidine operon attenuation protein / uracil phosphoribosyltransferase: pyrR (ABDX87_12425).
* UMP => Uridine. UMP + H2O <=> Uridine + Orthophosphate (R00963, EC 3.1.3.5). Catalysed by 5'/3'-nucleotidase: surE (ABDX87_19800).
* dUMP => dUDP. ATP + dUMP <=> ADP + dUDP (R02098, EC 2.7.4.9). Catalysed by dTMP kinase: tmk.
* dUMP => Deoxyuridine. dUMP + H2O <=> Deoxyuridine + Orthophosphate (R02102, EC 3.1.3.5). Catalysed by 5'/3'-nucleotidase: surE.
* dTMP => Thymidine. dTMP + H2O <=> Thymidine + Orthophosphate (R01569, EC 3.1.3.5). Catalysed by 5'/3'-nucleotidase: surE.
* dTTP => dTMP. dTTP + H2O <=> dTMP + Diphosphate (R11323, EC 3.6.1.9). Catalysed by nucleoside triphosphate diphosphatase: mazG (ABDX87_06570).
* UTP => UMP. UTP + H2O <=> UMP + Diphosphate (R00662, EC 3.6.1.9). Catalysed by nucleoside triphosphate diphosphatase: mazG.
* CTP => CMP. CTP + H2O <=> CMP + Diphosphate (R00515, EC 3.6.1.9). Catalysed by nucleoside triphosphate diphosphatase: mazG.
* CMP => Cytidine. CMP + H2O <=> Cytidine + Orthophosphate (R00511, EC 3.1.3.5). Catalysed by 5'/3'-nucleotidase: surE.
* CMP <=> CDP. ATP + CMP <=> ADP + CDP (R00512, EC 2.7.4.25). Catalysed by CMP/dCMP kinase: cmk (ABDX87_06290).
* dCDP <=> dCTP. ATP + dCDP <=> ADP + dCTP (R02326, EC 2.7.4.6). Catalysed by nucleoside-diphosphate kinase: ndk.
* dCMP => Deoxycytidine. dCMP + H2O <=> Deoxycytidine + Orthophosphate (R01664, EC 3.1.3.5). Catalysed by 5'/3'-nucleotidase: surE.
* dCMP <=> dCDP. ATP + dCMP <=> ADP + dCDP (R01665, EC 2.7.4.25). Catalysed by CMP/dCMP kinase: cmk.
* 2'-Deoxy-5-hydroxymethylcytidine-5'-diphosphate => 2'-Deoxy-5-hydroxymethylcytidine-5'-triphosphate. 2'-Deoxy-5-hydroxymethylcytidine-5'-diphosphate + ATP <=> 2'-Deoxy-5-hydroxymethylcytidine-5'-triphosphate + ADP (R00139, EC 2.7.4.6). Catalysed by nucleoside-diphosphate kinase: ndk.
* dCTP => dUTP. dCTP + H2O <=> dUTP + Ammonia (R02325, EC 3.5.4.13). Catalysed by dCTP deaminase: dcd (ABDX87_07435).
* 3'-UMP => Uridine. 3'-UMP + H2O <=> Uridine + Orthophosphate (R01877, EC 3.1.3.6). Catalysed by 5'/3'-nucleotidase: surE.
* 3'-CMP => Cytidine. 3'-CMP + H2O <=> Cytidine + Orthophosphate (R02370, EC 3.1.3.6). Catalysed by 5'/3'-nucleotidase: surE.
